A KEGG organism pathway
Organism: Arcanobacterium hippocoleae (Prokaryotes > Bacteria > Actinomycetota > Arcanobacterium)
The steps and any description are KEGG's general ones. This genome's genes are matched to them by orthology.
Only part of this genome's gene assignments is listed here.

Reaction sequence 1 (genes listed for only part of it):
1) Pantothenate => D-4'-Phosphopantothenate. ATP + Pantothenate <=> ADP + D-4'-Phosphopantothenate (R03018, EC 2.7.1.33). Catalysed by type I pantothenate kinase: coaA (RQN30_04005).
2) D-4'-Phosphopantothenate => (R)-4'-Phosphopantothenoyl-L-cysteine. Reaction R04230 or R04231.
3) (R)-4'-Phosphopantothenoyl-L-cysteine => Pantetheine 4'-phosphate. Reaction R03269.
4) Pantetheine 4'-phosphate <=> Dephospho-CoA. ATP + Pantetheine 4'-phosphate <=> Diphosphate + Dephospho-CoA (R03035, EC 2.7.7.3). Catalysed by pantetheine-phosphate adenylyltransferase: coaD (RQN30_01830).
5) Dephospho-CoA => CoA. ATP + Dephospho-CoA <=> ADP + CoA (R00130, EC 2.7.1.24). Catalysed by dephospho-CoA kinase: coaE (RQN30_01350).

Further reactions:
- 3-Methyl-2-oxobutanoic acid => 2-Dehydropantoate. 5,10-Methylenetetrahydrofolate + 3-Methyl-2-oxobutanoic acid + H2O <=> Tetrahydrofolate + 2-Dehydropantoate (R01226, EC 2.1.2.11). Catalysed by 3-methyl-2-oxobutanoate hydroxymethyltransferase: panB (RQN30_00190).
- (R)-Pantoate + beta-Alanine => Pantothenate. ATP + (R)-Pantoate + beta-Alanine <=> AMP + Diphosphate + Pantothenate (R02473, EC 6.3.2.1). Catalysed by pantoate--beta-alanine ligase: panC (RQN30_09325).
- (S)-2-Acetolactate => (R)-2,3-Dihydroxy-3-methylbutanoate. (R)-2,3-Dihydroxy-3-methylbutanoate + NADP+ <=> (S)-2-Acetolactate + NADPH + H+ (R04439, EC 1.1.1.86). Catalysed by ketol-acid reductoisomerase: ilvC (RQN30_10540).
- Pantetheine => Pantetheine 4'-phosphate. ATP + Pantetheine <=> ADP + Pantetheine 4'-phosphate (R02971, EC 2.7.1.33). Catalysed by type I pantothenate kinase: coaA.
- N-((R)-Pantothenoyl)-L-cysteine => (R)-4'-Phosphopantothenoyl-L-cysteine. ATP + N-((R)-Pantothenoyl)-L-cysteine <=> ADP + (R)-4'-Phosphopantothenoyl-L-cysteine (R04391, EC 2.7.1.33). Catalysed by type I pantothenate kinase: coaA.

This pathway is Pantothenate and CoA biosynthesis - Arcanobacterium hippocoleae.
KEGG pathway ahx00770
Class: Metabolism > Metabolism of cofactors and vitamins

Modules complete in this genome:
- Coenzyme A biosynthesis, pantothenate => CoA (M00120)
